Organism: Croceitalea dokdonensis DOKDO 023. Proteins placed by automatic annotation (unreviewed entries).

Sub-pathway: phenylpyruvate from prephenate
Step 1 of 1: prephenate dehydratase (EC 4.2.1.51). Genes: I595_817 (A0A0P7AV15)
  prephenate + H(+) = 3-phenylpyruvate + CO2 + H2O [RHEA:21648]

Pathway: L-phenylalanine biosynthesis (amino-acid biosynthesis) in Croceitalea dokdonensis DOKDO 023.
